Organism: Ananas comosus
Source: MapMan bin assignment (PLAZA 5.0)

Terpenoids (62):
Aco000222, Aco000223, Aco000729, Aco001371, Aco003323, Aco004595, Aco006598, Aco006995, Aco007483, Aco009217, Aco011766, Aco012315, Aco013002, Aco013351, Aco013908, Aco014495, Aco014765, Aco014946, Aco016089, Aco016099, Aco016421, Aco016606, Aco017139, Aco017296, Aco018515,
Aco018928, Aco018929, Aco019525, Aco019527, Aco020895, Aco027712, Aco028174, Aco028186, Aco030033, LOC109706933, LOC109707480, LOC109708635, LOC109709465, LOC109711571, LOC109712270, LOC109712680, LOC109712711, LOC109713463, LOC109714539, LOC109714546, LOC109715334, LOC109715627, LOC109716180, LOC109716292, LOC109716585,
LOC109716827, LOC109720806, LOC109720915, LOC109721338, LOC109722204, LOC109722505, LOC109722818, LOC109724994, LOC109726051, LOC109726762, LOC109727766, LOC109728825

Phenolics (31):
Aco027752, Aco006769, LOC109716995, LOC109719965, LOC109719964, LOC109719920, LOC109723431, LOC109719641, Aco009580, LOC109707347, Aco014636, Aco018609, LOC109708631, Aco000907, LOC109720819, Aco020618, LOC109721071, Aco003885, Aco014888, LOC109729001, LOC109711630, LOC109709835, Aco006906, Aco007727, Aco006987,
Aco012126, Aco013943, LOC109719939, Aco005331, LOC109728096, LOC109719166

Betaines (1):
Aco012177

MapMan bin: Secondary metabolism
Identifier: 9
Child terms with annotated genes: Secondary metabolism > terpenoids (62); Secondary metabolism > phenolics (31); Secondary metabolism > betaines (1)
